Glycerophospholipid metabolism in Novosphingobium tardaugens NBRC 16725
Subsystem of EMBL GEMs Novosphingobium tardaugens NBRC 16725, a genome-scale metabolic model of Novosphingobium tardaugens NBRC 16725. It holds 131 reactions and 18 genes.
The model file names no subsystems; reactions are grouped by the subsystem or pathway that their identifiers have in BiGG, VMH, KEGG or MetaCyc, so a group may be only a fragment of its pathway.

reaction | equation | compartment | EC | gene rule | PMID
Acyl-(acyl carrier protein):phosphate acyltransferase (C12:0) | Dodecanoyl-ACP (n-C12:0ACP) + H+ + Phosphate → Acyl carrier protein + Dodecanoly-phosphate (n-C12:0) | cytosol | - | WP_021688992.1 or (WP_021688430.1 and WP_021688992.1) | -
Acyl-phosphate:glycerol-3-phosphate acyltransferase (C12:0) | Dodecanoly-phosphate (n-C12:0) + Glycerol 3-phosphate → 1-dodecanoyl-sn-glycerol 3-phosphate + H+ + Phosphate | cytosol | - | WP_021689328.1 | -
1-tetradecanoyl-sn-glycerol 3-phosphate O-acyltransferase (n-C12:0) | 1-dodecanoyl-sn-glycerol 3-phosphate + Dodecanoyl-ACP (n-C12:0ACP) → Acyl carrier protein + 1,2-didodecanoyl-sn-glycerol 3-phosphate | cytosol | 2.3.1.51 | WP_021691641.1 | -
CDP-diacylglycerol synthetase (n-C12:0) | CTP + H+ + 1,2-didodecanoyl-sn-glycerol 3-phosphate → CDP-1,2-didodecanoylglycerol + Diphosphate | cytosol | 2.7.7.41 | WP_021688479.1 | -
Phosphatidylglycerol synthase (n-C12:0) | CDP-1,2-didodecanoylglycerol + Glycerol 3-phosphate → CMP + H+ + Phosphatidylglycerophosphate (didodecanoyl, n-C12:0) | cytosol | 2.7.8.5 | WP_021688434.1 | -
Phosphatidylserine syntase (n-C12:0) | CDP-1,2-didodecanoylglycerol + L-Serine → CMP + H+ + Phosphatidylserine (didodecanoyl, n-C12:0) | cytosol | 2.7.8.8 | - | -
Phosphatidylserine decarboxylase (n-C12:0) | H+ + Phosphatidylserine (didodecanoyl, n-C12:0) → CO2 + Phosphatidylethanolamine (didodecanoyl, n-C12:0) | cytosol | 4.1.1.65 | WP_040714801.1 | -
Acyl-(acyl carrier protein):phosphate acyltransferase (C14:0) | H+ + Myristoyl-ACP (n-C14:0ACP) + Phosphate → Acyl carrier protein + Tetradecanoyl-phosphate (n-C14:0) | cytosol | - | WP_021688992.1 or (WP_021688430.1 and WP_021688992.1) | -
Acyl-phosphate:glycerol-3-phosphate acyltransferase (C14:0) | Glycerol 3-phosphate + Tetradecanoyl-phosphate (n-C14:0) → 1-tetradecanoyl-sn-glycerol 3-phosphate + H+ + Phosphate | cytosol | - | WP_021689328.1 | -
1-tetradecanoyl-sn-glycerol 3-phosphate O-acyltransferase (n-C14:0) | 1-tetradecanoyl-sn-glycerol 3-phosphate + Myristoyl-ACP (n-C14:0ACP) → Acyl carrier protein + 1,2-ditetradecanoyl-sn-glycerol 3-phosphate | cytosol | 2.3.1.51 | WP_021691641.1 | -
CDP-diacylglycerol synthetase (n-C14:0) | CTP + H+ + 1,2-ditetradecanoyl-sn-glycerol 3-phosphate → CDP-1,2-ditetradecanoylglycerol + Diphosphate | cytosol | 2.7.7.41 | - | -
Phosphatidylglycerol synthase (n-C14:0) | CDP-1,2-ditetradecanoylglycerol + Glycerol 3-phosphate → CMP + H+ + Phosphatidylglycerophosphate (ditetradecanoyl, n-C14:0) | cytosol | - | WP_021688434.1 | -
Phosphatidylserine syntase (n-C14:0) | CDP-1,2-ditetradecanoylglycerol + L-Serine → CMP + H+ + Phosphatidylserine (ditetradecanoyl, n-C14:0) | cytosol | - | - | -
Phosphatidylserine decarboxylase (n-C14:0) | H+ + Phosphatidylserine (ditetradecanoyl, n-C14:0) → CO2 + Phosphatidylethanolamine (ditetradecanoyl, n-C14:0) | cytosol | - | WP_040714801.1 | -
Acyl-(acyl carrier protein):phosphate acyltransferase (C14:1) | H+ + Phosphate + Cis-tetradec-7-enoyl-[acyl-carrier protein] (n-C14:1) → Acyl carrier protein + Tetradecanoyl-phosphate (n-C14:1) | cytosol | - | WP_021688992.1 or (WP_021688430.1 and WP_021688992.1) | -
Acyl-phosphate:glycerol-3-phosphate acyltransferase (C14:1) | Glycerol 3-phosphate + Tetradecanoyl-phosphate (n-C14:1) → 1-tetradec-7-enoyl-sn-glycerol 3-phosphate + H+ + Phosphate | cytosol | - | WP_021689328.1 | -
1-tetradec-7-enoyl-sn-glycerol 3-phosphate O-acyltransferase (n-C14:1) | 1-tetradec-7-enoyl-sn-glycerol 3-phosphate + Cis-tetradec-7-enoyl-[acyl-carrier protein] (n-C14:1) → Acyl carrier protein + 1,2-ditetradec-7-enoyl-sn-glycerol 3-phosphate | cytosol | 2.3.1.51 | WP_021691641.1 | -
CDP-diacylglycerol synthetase (n-C14:1) | CTP + H+ + 1,2-ditetradec-7-enoyl-sn-glycerol 3-phosphate → CDP-1,2-ditetradec-7-enoylglycerol + Diphosphate | cytosol | 2.7.7.41 | - | -
Phosphatidylglycerol synthase (n-C14:1) | CDP-1,2-ditetradec-7-enoylglycerol + Glycerol 3-phosphate → CMP + H+ + Phosphatidylglycerophosphate (ditetradec-7-enoyl, n-C14:1) | cytosol | - | WP_021688434.1 | -
Phosphatidylserine syntase (n-C14:1) | CDP-1,2-ditetradec-7-enoylglycerol + L-Serine → CMP + H+ + Phosphatidylserine (ditetradec-7-enoyl, n-C14:1) | cytosol | - | - | -
Phosphatidylserine decarboxylase (n-C14:1) | H+ + Phosphatidylserine (ditetradec-7-enoyl, n-C14:1) → CO2 + Phosphatidylethanolamine (ditetradec-7-enoyl, n-C14:1) | cytosol | - | WP_040714801.1 | -
Acyl-(acyl carrier protein):phosphate acyltransferase (C16:0) | H+ + Palmitoyl-ACP (n-C16:0ACP) + Phosphate → Acyl carrier protein + Hexadecanoyl-phosphate (n-C16:0) | cytosol | - | WP_021688992.1 or (WP_021688430.1 and WP_021688992.1) | -
Acyl-phosphate:glycerol-3-phosphate acyltransferase (C16:0) | Glycerol 3-phosphate + Hexadecanoyl-phosphate (n-C16:0) → 1-hexadecanoyl-sn-glycerol 3-phosphate + H+ + Phosphate | cytosol | - | WP_021689328.1 | -
1-hexadecanoyl-sn-glycerol 3-phosphate O-acyltransferase (n-C16:0) | 1-hexadecanoyl-sn-glycerol 3-phosphate + Palmitoyl-ACP (n-C16:0ACP) → Acyl carrier protein + 1,2-dihexadecanoyl-sn-glycerol 3-phosphate | cytosol | 2.3.1.51 | WP_021691641.1 | -
CDP-diacylglycerol synthetase (n-C16:0) | CTP + H+ + 1,2-dihexadecanoyl-sn-glycerol 3-phosphate → CDP-1,2-dihexadecanoylglycerol + Diphosphate | cytosol | 2.7.7.41 | WP_021688479.1 | -
CDPPT160 | CDP-1,2-dihexadecanoylglycerol + Myo-Inositol → CMP + H+ + Phosphatidyl 1D myo inositol | cytosol | - | - | -
Phosphatidylglycerol synthase (n-C16:0) | CDP-1,2-dihexadecanoylglycerol + Glycerol 3-phosphate → CMP + H+ + Phosphatidylglycerophosphate (dihexadecanoyl, n-C16:0) | cytosol | 2.7.8.5 | WP_021688434.1 | -
Phosphatidylserine syntase (n-C16:0) | CDP-1,2-dihexadecanoylglycerol + L-Serine → CMP + H+ + Phosphatidylserine (dihexadecanoyl, n-C16:0) | cytosol | 2.7.8.8 | WP_021688487.1 | -
Phosphatidylserine decarboxylase (n-C16:0) | H+ + Phosphatidylserine (dihexadecanoyl, n-C16:0) → CO2 + Phosphatidylethanolamine (dihexadecanoyl, n-C16:0) | cytosol | 4.1.1.65 | WP_040714801.1 | -
Acyl-(acyl carrier protein):phosphate acyltransferase (C16:1) | H+ + Cis-hexadec-9-enoyl-[acyl-carrier protein] (n-C16:1) + Phosphate → Acyl carrier protein + Hexadecanoyl-phosphate (n-C16:1) | cytosol | - | WP_021688992.1 or (WP_021688430.1 and WP_021688992.1) | -
Acyl-phosphate:glycerol-3-phosphate acyltransferase (C16:1) | Glycerol 3-phosphate + Hexadecanoyl-phosphate (n-C16:1) → 1-hexadec-9-enoyl-sn-glycerol 3-phosphate + H+ + Phosphate | cytosol | - | WP_021689328.1 | -
1-hexadec-7-enoyl-sn-glycerol 3-phosphate O-acyltransferase (n-C16:1) | 1-hexadec-9-enoyl-sn-glycerol 3-phosphate + Cis-hexadec-9-enoyl-[acyl-carrier protein] (n-C16:1) → Acyl carrier protein + 1,2-dihexadec-9-enoyl-sn-glycerol 3-phosphate | cytosol | 2.3.1.51 | WP_021691641.1 | -
CDP-diacylglycerol synthetase (n-C16:1) | CTP + H+ + 1,2-dihexadec-9-enoyl-sn-glycerol 3-phosphate → CDP-1,2-dihexadec-9-enoylglycerol + Diphosphate | cytosol | 2.7.7.41 | WP_021688479.1 | -
Phosphatidylglycerol synthase (n-C16:1) | CDP-1,2-dihexadec-9-enoylglycerol + Glycerol 3-phosphate → CMP + H+ + Phosphatidylglycerophosphate (dihexadec-9-enoyl, n-C16:1) | cytosol | 2.7.8.5 | WP_021688434.1 | -
Phosphatidylserine syntase (n-C16:1) | CDP-1,2-dihexadec-9-enoylglycerol + L-Serine → CMP + H+ + Phosphatidylserine (dihexadec-9-enoyl, n-C16:1) | cytosol | 2.7.8.8 | - | -
Phosphatidylserine decarboxylase (n-C16:1) | H+ + Phosphatidylserine (dihexadec-9-enoyl, n-C16:1) → CO2 + Phosphatidylethanolamine (dihexadec-9enoyl, n-C16:1) | cytosol | 4.1.1.65 | WP_040714801.1 | -
Acyl-(acyl carrier protein):phosphate acyltransferase (C18:0) | H+ + Octadecanoyl-ACP (n-C18:0ACP) + Phosphate → Acyl carrier protein + Octadecanoyl-phosphate (n-C18:0) | cytosol | - | WP_021688992.1 or (WP_021688430.1 and WP_021688992.1) | -
Acyl-phosphate:glycerol-3-phosphate acyltransferase (C18:0) | Glycerol 3-phosphate + Octadecanoyl-phosphate (n-C18:0) → 1-octadecanoyl-sn-glycerol 3-phosphate + H+ + Phosphate | cytosol | - | WP_021689328.1 | -
1-octadecanoyl-sn-glycerol 3-phosphate O-acyltransferase (n-C18:0) | 1-octadecanoyl-sn-glycerol 3-phosphate + Octadecanoyl-ACP (n-C18:0ACP) → Acyl carrier protein + 1,2-dioctadecanoyl-sn-glycerol 3-phosphate | cytosol | 2.3.1.51 | WP_021691641.1 | -
CDP-diacylglycerol synthetase (n-C18:0) | CTP + H+ + 1,2-dioctadecanoyl-sn-glycerol 3-phosphate → CDP-1,2-dioctadecanoylglycerol + Diphosphate | cytosol | 2.7.7.41 | WP_021688479.1 | -
Phosphatidylglycerol synthase (n-C18:0) | CDP-1,2-dioctadecanoylglycerol + Glycerol 3-phosphate → CMP + H+ + Phosphatidylglycerophosphate (dioctadecanoyl, n-C18:0) | cytosol | 2.7.8.5 | WP_021688434.1 | -
Phosphatidylserine syntase (n-C18:0) | CDP-1,2-dioctadecanoylglycerol + L-Serine → CMP + H+ + Phosphatidylserine (dioctadecanoyl, n-C18:0) | cytosol | 2.7.8.8 | WP_021688487.1 | -
Phosphatidylserine decarboxylase (n-C18:0) | H+ + Phosphatidylserine (dioctadecanoyl, n-C18:0) → CO2 + Phosphatidylethanolamine (dioctadecanoyl, n-C18:0) | cytosol | 4.1.1.65 | WP_040714801.1 | -
Acyl-(acyl carrier protein):phosphate acyltransferase (C18:1) | H+ + Cis-octadec-11-enoyl-[acyl-carrier protein] (n-C18:1) + Phosphate → Acyl carrier protein + Octadecanoyl-phosphate (n-C18:1) | cytosol | - | WP_021688992.1 or (WP_021688430.1 and WP_021688992.1) | -
Acyl-phosphate:glycerol-3-phosphate acyltransferase (C18:1) | Glycerol 3-phosphate + Octadecanoyl-phosphate (n-C18:1) → 1-octadec-11-enoyl-sn-glycerol 3-phosphate + H+ + Phosphate | cytosol | - | WP_021689328.1 | -
1-octadec-7-enoyl-sn-glycerol 3-phosphate O-acyltransferase (n-C18:1) | 1-octadec-11-enoyl-sn-glycerol 3-phosphate + Cis-octadec-11-enoyl-[acyl-carrier protein] (n-C18:1) → Acyl carrier protein + 1,2-dioctadec-11-enoyl-sn-glycerol 3-phosphate | cytosol | 2.3.1.51 | WP_021691641.1 | -
CDP-diacylglycerol synthetase (n-C18:1) | CTP + H+ + 1,2-dioctadec-11-enoyl-sn-glycerol 3-phosphate → CDP-1,2-dioctadec-11-enoylglycerol + Diphosphate | cytosol | 2.7.7.41 | WP_021688479.1 | -
Phosphatidylglycerol synthase (n-C18:1) | CDP-1,2-dioctadec-11-enoylglycerol + Glycerol 3-phosphate → CMP + H+ + Phosphatidylglycerophosphate (dioctadec-11-enoyl, n-C18:1) | cytosol | 2.7.8.5 | WP_021688434.1 | -
Phosphatidylserine syntase (n-C18:1) | CDP-1,2-dioctadec-11-enoylglycerol + L-Serine → CMP + H+ + Phosphatidylserine (dioctadec-11-enoyl, n-C18:1) | cytosol | 2.7.8.8 | - | -
Phosphatidylserine decarboxylase (n-C18:1) | H+ + Phosphatidylserine (dioctadec-11-enoyl, n-C18:1) → CO2 + Phosphatidylethanolamine (dioctadec-11-enoyl, n-C18:1) | cytosol | 4.1.1.65 | WP_040714801.1 | -
Diacylglycerol kinase (n-C16:0) | 1,2-Diacyl-sn-glycerol (dihexadecanoyl, n-C16:0) + ATP → ADP + H+ + 1,2-dihexadecanoyl-sn-glycerol 3-phosphate | cytosol | 2.7.1.107 | - | -
Lysophospholipase L2 (2-acylglycerophosphotidate, n-C12:0) | 2-dodecanoyl-sn-glycerol 3-phosphate + H2O → Dodecanoate (n-C12:0) + Glycerol 3-phosphate + 2 H+ | cytosol | 3.1.1.5 | WP_040715959.1 | -
2-acyl-glycerophospho-ethanolamine acyltransferase (n-C12:0) | 2-Acyl-sn-glycero-3-phosphoethanolamine (n-C12:0) + ATP + Dodecanoate (n-C12:0) → AMP + Phosphatidylethanolamine (didodecanoyl, n-C12:0) + Diphosphate | cytosol | - | WP_021688435.1 | -
2-acyl-glycerophospho-glycerol acyltransferase (n-C12:0) | 2-Acyl-sn-glycero-3-phosphoglycerol (n-C12:0) + ATP + Dodecanoate (n-C12:0) → AMP + Phosphatidylglycerol (didodecanoyl, n-C12:0) + Diphosphate | cytosol | - | WP_021688435.1 | -
Glycerol-3-phosphate dehydrogenase (NAD) | Glycerol 3-phosphate + Nicotinamide adenine dinucleotide ⇌ Dihydroxyacetone phosphate + H+ + Nicotinamide adenine dinucleotide - reduced | cytosol | 1.1.1.94 | WP_021688629.1 | -
Lysophospholipase L2 (2-acylglycerophosphotidate, n-C14:0) | 2-tetradecanoyl-sn-glycerol 3-phosphate + H2O → Glycerol 3-phosphate + 2 H+ + Tetradecanoate (n-C14:0) | cytosol | 3.1.1.5 | WP_040715959.1 | -
2-acyl-glycerophospho-ethanolamine acyltransferase (n-C14:0) | 2-Acyl-sn-glycero-3-phosphoethanolamine (n-C14:0) + ATP + Tetradecanoate (n-C14:0) → AMP + Phosphatidylethanolamine (ditetradecanoyl, n-C14:0) + Diphosphate | cytosol | - | WP_021688435.1 | -
2-acyl-glycerophospho-glycerol acyltransferase (n-C14:0) | 2-Acyl-sn-glycero-3-phosphoglycerol (n-C14:0) + ATP + Tetradecanoate (n-C14:0) → AMP + Phosphatidylglycerol (ditetradecanoyl, n-C14:0) + Diphosphate | cytosol | - | WP_021688435.1 | -
Lysophospholipase L2 (2-acylglycerophosphotidate, n-C14:1) | 2-tetradec-7-enoyl-sn-glycerol 3-phosphate + H2O → Glycerol 3-phosphate + 2 H+ + Tetradecenoate (n-C14:1) | cytosol | 3.1.1.5 | WP_040715959.1 | -
2-acyl-glycerophospho-ethanolamine acyltransferase (n-C14:1) | 2-Acyl-sn-glycero-3-phosphoethanolamine (n-C14:1) + ATP + Tetradecenoate (n-C14:1) → AMP + Phosphatidylethanolamine (ditetradec-7-enoyl, n-C14:1) + Diphosphate | cytosol | - | WP_021688435.1 | -
2-acyl-glycerophospho-glycerol acyltransferase (n-C14:1) | 2-Acyl-sn-glycero-3-phosphoglycerol (n-C14:1) + ATP + Tetradecenoate (n-C14:1) → AMP + Phosphatidylglycerol (ditetradec-7-enoyl, n-C14:1) + Diphosphate | cytosol | - | WP_021688435.1 | -
Lysophospholipase L2 (2-acylglycerophosphotidate, n-C16:0) | 2-hexadecanoyl-sn-glycerol 3-phosphate + H2O → Glycerol 3-phosphate + 2 H+ + Hexadecanoate (n-C16:0) | cytosol | 3.1.1.5 | WP_040715959.1 | -
2-acyl-glycerophospho-ethanolamine acyltransferase (n-C16:0) | 2-Acyl-sn-glycero-3-phosphoethanolamine (n-C16:0) + ATP + Hexadecanoate (n-C16:0) → AMP + Phosphatidylethanolamine (dihexadecanoyl, n-C16:0) + Diphosphate | cytosol | 2.3.1.40 | WP_021688435.1 | -
2-acyl-glycerophospho-glycerol acyltransferase (n-C16:0) | 2-Acyl-sn-glycero-3-phosphoglycerol (n-C16:0) + ATP + Hexadecanoate (n-C16:0) → AMP + Phosphatidylglycerol (dihexadecanoyl, n-C16:0) + Diphosphate | cytosol | - | WP_021688435.1 | -
Lysophospholipase L2 (2-acylglycerophosphotidate, n-C16:1) | 2-hexadec-9-enoyl-sn-glycerol 3-phosphate + H2O → Glycerol 3-phosphate + 2 H+ + Hexadecenoate (n-C16:1) | cytosol | - | WP_040715959.1 | -
2-acyl-glycerophospho-ethanolamine acyltransferase (n-C16:1) | 2-Acyl-sn-glycero-3-phosphoethanolamine (n-C16:1) + ATP + Hexadecenoate (n-C16:1) → AMP + Phosphatidylethanolamine (dihexadec-9enoyl, n-C16:1) + Diphosphate | cytosol | - | WP_021688435.1 | -
2-acyl-glycerophospho-glycerol acyltransferase (n-C16:1) | 2-Acyl-sn-glycero-3-phosphoglycerol (n-C16:1) + ATP + Hexadecenoate (n-C16:1) → AMP + Phosphatidylglycerol (dihexadec-9-enoyl, n-C16:1) + Diphosphate | cytosol | - | WP_021688435.1 | -
Lysophospholipase L2 (2-acylglycerophosphotidate, n-C18:0) | 2-octadecanoyl-sn-glycerol 3-phosphate + H2O → Glycerol 3-phosphate + 2 H+ + Octadecanoate (n-C18:0) | cytosol | 3.1.1.5 | WP_040715959.1 | -
2-acyl-glycerophospho-ethanolamine acyltransferase (n-C18:0) | 2-Acyl-sn-glycero-3-phosphoethanolamine (n-C18:0) + ATP + Octadecanoate (n-C18:0) → AMP + Phosphatidylethanolamine (dioctadecanoyl, n-C18:0) + Diphosphate | cytosol | 2.3.1.40 | WP_021688435.1 | -
2-acyl-glycerophospho-glycerol acyltransferase (n-C18:0) | 2-Acyl-sn-glycero-3-phosphoglycerol (n-C18:0) + ATP + Octadecanoate (n-C18:0) → AMP + Phosphatidylglycerol (dioctadecanoyl, n-C18:0) + Diphosphate | cytosol | - | WP_021688435.1 | -
Lysophospholipase L2 (2-acylglycerophosphotidate, n-C18:1) | 2-octadec-11-enoyl-sn-glycerol 3-phosphate + H2O → Glycerol 3-phosphate + 2 H+ + Octadecenoate (n-C18:1) | cytosol | - | WP_040715959.1 | -
2-acyl-glycerophospho-ethanolamine acyltransferase (n-C18:1) | 2-Acyl-sn-glycero-3-phosphoethanolamine (n-C18:1) + ATP + Octadecenoate (n-C18:1) → AMP + Phosphatidylethanolamine (dioctadec-11-enoyl, n-C18:1) + Diphosphate | cytosol | - | WP_021688435.1 | -
2-acyl-glycerophospho-glycerol acyltransferase (n-C18:1) | 2-Acyl-sn-glycero-3-phosphoglycerol (n-C18:1) + ATP + Octadecenoate (n-C18:1) → AMP + Phosphatidylglycerol (dioctadec-11-enoyl, n-C18:1) + Diphosphate | cytosol | - | WP_021688435.1 | -
Lysophospholipase L2 (2-acylglycerophosphoethanolamine, n-C12:0) | 2-Acyl-sn-glycero-3-phosphoethanolamine (n-C12:0) + H2O → Dodecanoate (n-C12:0) + Sn-Glycero-3-phosphoethanolamine + H+ | cytosol | - | WP_040715959.1 | -
Glycerophosphodiester phosphodiesterase (Glycerophosphoethanolamine) | Sn-Glycero-3-phosphoethanolamine + H2O → Ethanolamine + Glycerol 3-phosphate + H+ | cytosol | 3.1.4.46 | WP_021690021.1 | -
Lysophospholipase L2 (2-acylglycerophosphoethanolamine, n-C14:0) | 2-Acyl-sn-glycero-3-phosphoethanolamine (n-C14:0) + H2O → Sn-Glycero-3-phosphoethanolamine + H+ + Tetradecanoate (n-C14:0) | cytosol | - | WP_040715959.1 | -
Lysophospholipase L2 (2-acylglycerophosphoethanolamine, n-C14:1) | 2-Acyl-sn-glycero-3-phosphoethanolamine (n-C14:1) + H2O → Sn-Glycero-3-phosphoethanolamine + H+ + Tetradecenoate (n-C14:1) | cytosol | - | WP_040715959.1 | -
Lysophospholipase L2 (2-acylglycerophosphoethanolamine, n-C16:0) | 2-Acyl-sn-glycero-3-phosphoethanolamine (n-C16:0) + H2O → Sn-Glycero-3-phosphoethanolamine + H+ + Hexadecanoate (n-C16:0) | cytosol | 3.1.1.5 | WP_040715959.1 | -
Lysophospholipase L2 (2-acylglycerophosphoethanolamine, n-C16:1) | 2-Acyl-sn-glycero-3-phosphoethanolamine (n-C16:1) + H2O → Sn-Glycero-3-phosphoethanolamine + H+ + Hexadecenoate (n-C16:1) | cytosol | - | WP_040715959.1 | -
Lysophospholipase L2 (2-acylglycerophosphoethanolamine, n-C18:0) | 2-Acyl-sn-glycero-3-phosphoethanolamine (n-C18:0) + H2O → Sn-Glycero-3-phosphoethanolamine + H+ + Octadecanoate (n-C18:0) | cytosol | 3.1.1.5 | WP_040715959.1 | -
Lysophospholipase L2 (2-acylglycerophosphoethanolamine, n-C18:1) | 2-Acyl-sn-glycero-3-phosphoethanolamine (n-C18:1) + H2O → Sn-Glycero-3-phosphoethanolamine + H+ + Octadecenoate (n-C18:1) | cytosol | - | WP_040715959.1 | -
Lysophospholipase L2 (2-acylglycerophosphoglycerol, n-C12:0) | 2-Acyl-sn-glycero-3-phosphoglycerol (n-C12:0) + H2O → Dodecanoate (n-C12:0) + Glycerophosphoglycerol + H+ | cytosol | - | WP_040715959.1 | -
Glycerophosphodiester phosphodiesterase (Glycerophosphoglycerol) | Glycerophosphoglycerol + H2O → Glycerol + Glycerol 3-phosphate + H+ | cytosol | 3.1.4.46 | - | -
Lysophospholipase L2 (2-acylglycerophosphoglycerol, n-C14:0) | 2-Acyl-sn-glycero-3-phosphoglycerol (n-C14:0) + H2O → Glycerophosphoglycerol + H+ + Tetradecanoate (n-C14:0) | cytosol | - | WP_040715959.1 | -
Lysophospholipase L2 (2-acylglycerophosphoglycerol, n-C14:1) | 2-Acyl-sn-glycero-3-phosphoglycerol (n-C14:1) + H2O → Glycerophosphoglycerol + H+ + Tetradecenoate (n-C14:1) | cytosol | - | WP_040715959.1 | -
Lysophospholipase L2 (2-acylglycerophosphoglycerol, n-C16:0) | 2-Acyl-sn-glycero-3-phosphoglycerol (n-C16:0) + H2O → Glycerophosphoglycerol + H+ + Hexadecanoate (n-C16:0) | cytosol | - | WP_040715959.1 | -
Lysophospholipase L2 (2-acylglycerophosphoglycerol, n-C16:1) | 2-Acyl-sn-glycero-3-phosphoglycerol (n-C16:1) + H2O → Glycerophosphoglycerol + H+ + Hexadecenoate (n-C16:1) | cytosol | - | WP_040715959.1 | -
Lysophospholipase L2 (2-acylglycerophosphoglycerol, n-C18:0) | 2-Acyl-sn-glycero-3-phosphoglycerol (n-C18:0) + H2O → Glycerophosphoglycerol + H+ + Octadecanoate (n-C18:0) | cytosol | - | WP_040715959.1 | -
Lysophospholipase L2 (2-acylglycerophosphoglycerol, n-C18:1) | 2-Acyl-sn-glycero-3-phosphoglycerol (n-C18:1) + H2O → Glycerophosphoglycerol + H+ + Octadecenoate (n-C18:1) | cytosol | - | WP_040715959.1 | -
Phosphatidylglycerol phosphate phosphatase (periplasm, n-C14:0) | H2O + Phosphatidylglycerophosphate (didodecanoyl, n-C12:0) → Phosphatidylglycerol (didodecanoyl, n-C12:0) + Phosphate | periplasm | 3.1.3.27 | - | -
Cardiolipin synthase (periplasmic, n-C12:0) | 2 Phosphatidylglycerol (didodecanoyl, n-C12:0) ⇌ Cardiolipin (tetradodecanoyl, n-C12:0) + Glycerol | periplasm | - | WP_021246271.1 or WP_021688364.1 or WP_021690058.1 or WP_021690923.1 | -
Cardiolipin hydrolase (periplasm, n-C12:0) | Cardiolipin (tetradodecanoyl, n-C12:0) + H2O → H+ + 1,2-didodecanoyl-sn-glycerol 3-phosphate + Phosphatidylglycerol (didodecanoyl, n-C12:0) | periplasm | - | - | -
Phospholipase A1 (phosphatidate, n-C12:0) (periplasm) | H2O + 1,2-didodecanoyl-sn-glycerol 3-phosphate → 2-dodecanoyl-sn-glycerol 3-phosphate + Dodecanoate (n-C12:0) | periplasm | 3.1.1.32 | WP_021246275.1 or WP_084620099.1 | -
Phospholipase A1 (phosphatidylglycerol, n-C12:0) (periplasm) | H2O + Phosphatidylglycerol (didodecanoyl, n-C12:0) → 2-Acyl-sn-glycero-3-phosphoglycerol (n-C12:0) + Dodecanoate (n-C12:0) + H+ | periplasm | - | WP_021246275.1 or WP_084620099.1 | -
Cardiolipin synthase (periplasmic, n-C14:0) | 2 Phosphatidylglycerol (ditetradecanoyl, n-C14:0) ⇌ Cardiolipin (tetratetradecanoyl, n-C14:0) + Glycerol | periplasm | - | WP_021246271.1 or WP_021688364.1 or WP_021690058.1 or WP_021690923.1 | -
Cardiolipin hydrolase (periplasm, n-C14:0) | Cardiolipin (tetratetradecanoyl, n-C14:0) + H2O → H+ + 1,2-ditetradecanoyl-sn-glycerol 3-phosphate + Phosphatidylglycerol (ditetradecanoyl, n-C14:0) | periplasm | - | - | -
Phospholipase A1 (phosphatidate, n-C14:0) (periplasm) | H2O + 1,2-ditetradecanoyl-sn-glycerol 3-phosphate → 2-tetradecanoyl-sn-glycerol 3-phosphate + Tetradecanoate (n-C14:0) | periplasm | 3.1.1.32 | WP_021246275.1 or WP_084620099.1 | -
Phospholipase A1 (phosphatidylglycerol, n-C14:0) (periplasm) | H2O + Phosphatidylglycerol (ditetradecanoyl, n-C14:0) → 2-Acyl-sn-glycero-3-phosphoglycerol (n-C14:0) + H+ + Tetradecanoate (n-C14:0) | periplasm | - | WP_021246275.1 or WP_084620099.1 | -
Cardiolipin synthase (periplasmic, n-C14:1) | 2 Phosphatidylglycerol (ditetradec-7-enoyl, n-C14:1) ⇌ Cardiolipin (tetratetradec-7-enoyl, n-C14:1) + Glycerol | periplasm | - | WP_021246271.1 or WP_021688364.1 or WP_021690058.1 or WP_021690923.1 | -
Cardiolipin hydrolase (periplasm, n-C14:1) | Cardiolipin (tetratetradec-7-enoyl, n-C14:1) + H2O → H+ + 1,2-ditetradec-7-enoyl-sn-glycerol 3-phosphate + Phosphatidylglycerol (ditetradec-7-enoyl, n-C14:1) | periplasm | - | - | -
Phospholipase A1 (phosphatidate, n-C14:1) (periplasm) | H2O + 1,2-ditetradec-7-enoyl-sn-glycerol 3-phosphate → 2-tetradec-7-enoyl-sn-glycerol 3-phosphate + Tetradecenoate (n-C14:1) | periplasm | 3.1.1.32 | WP_021246275.1 or WP_084620099.1 | -
Phospholipase A1 (phosphatidylglycerol, n-C14:1) (periplasm) | H2O + Phosphatidylglycerol (ditetradec-7-enoyl, n-C14:1) → 2-Acyl-sn-glycero-3-phosphoglycerol (n-C14:1) + H+ + Tetradecenoate (n-C14:1) | periplasm | - | WP_021246275.1 or WP_084620099.1 | -
Cardiolipin synthase (periplasmic, n-C16:0) | 2 Phosphatidylglycerol (dihexadecanoyl, n-C16:0) ⇌ Cardiolipin (tetrahexadecanoyl, n-C16:0) + Glycerol | periplasm | - | WP_021246271.1 or WP_021688364.1 or WP_021690058.1 or WP_021690923.1 | -
Cardiolipin hydrolase (periplasm, n-C16:0) | Cardiolipin (tetrahexadecanoyl, n-C16:0) + H2O → H+ + 1,2-dihexadecanoyl-sn-glycerol 3-phosphate + Phosphatidylglycerol (dihexadecanoyl, n-C16:0) | periplasm | - | - | -
Phospholipase A1 (phosphatidate, n-C16:0) (periplasm) | H2O + 1,2-dihexadecanoyl-sn-glycerol 3-phosphate → 2-hexadecanoyl-sn-glycerol 3-phosphate + Hexadecanoate (n-C16:0) | periplasm | 3.1.1.32 | WP_021246275.1 or WP_084620099.1 | -
Phospholipase A1 (phosphatidylglycerol, n-C16:0) (periplasm) | H2O + Phosphatidylglycerol (dihexadecanoyl, n-C16:0) → 2-Acyl-sn-glycero-3-phosphoglycerol (n-C16:0) + H+ + Hexadecanoate (n-C16:0) | periplasm | - | WP_021246275.1 or WP_084620099.1 | -
Cardiolipin synthase (periplasmic, n-C16:1) | 2 Phosphatidylglycerol (dihexadec-9-enoyl, n-C16:1) ⇌ Cardiolipin (tetrahexadec-9-enoyl, n-C16:1) + Glycerol | periplasm | - | WP_021246271.1 or WP_021688364.1 or WP_021690058.1 or WP_021690923.1 | -
Cardiolipin hydrolase (periplasm, n-C16:1) | Cardiolipin (tetrahexadec-9-enoyl, n-C16:1) + H2O → H+ + 1,2-dihexadec-9-enoyl-sn-glycerol 3-phosphate + Phosphatidylglycerol (dihexadec-9-enoyl, n-C16:1) | periplasm | - | - | -
Phospholipase A1 (phosphatidate, n-C16:1) (periplasm) | H2O + 1,2-dihexadec-9-enoyl-sn-glycerol 3-phosphate → 2-hexadec-9-enoyl-sn-glycerol 3-phosphate + Hexadecenoate (n-C16:1) | periplasm | - | WP_021246275.1 or WP_084620099.1 | -
Phospholipase A1 (phosphatidylglycerol, n-C16:1) (periplasm) | H2O + Phosphatidylglycerol (dihexadec-9-enoyl, n-C16:1) → 2-Acyl-sn-glycero-3-phosphoglycerol (n-C16:1) + H+ + Hexadecenoate (n-C16:1) | periplasm | - | WP_021246275.1 or WP_084620099.1 | -
Cardiolipin synthase (periplasmic, n-C18:0) | 2 Phosphatidylglycerol (dioctadecanoyl, n-C18:0) ⇌ Cardiolipin (tetraoctadecanoyl, n-C18:0) + Glycerol | periplasm | - | WP_021246271.1 or WP_021688364.1 or WP_021690058.1 or WP_021690923.1 | -
Cardiolipin hydrolase (periplasm, n-C18:0) | Cardiolipin (tetraoctadecanoyl, n-C18:0) + H2O → H+ + 1,2-dioctadecanoyl-sn-glycerol 3-phosphate + Phosphatidylglycerol (dioctadecanoyl, n-C18:0) | periplasm | - | - | -
Phospholipase A1 (phosphatidate, n-C18:0) (periplasm) | H2O + 1,2-dioctadecanoyl-sn-glycerol 3-phosphate → 2-octadecanoyl-sn-glycerol 3-phosphate + Octadecanoate (n-C18:0) | periplasm | 3.1.1.32 | WP_021246275.1 or WP_084620099.1 | -
Phospholipase A1 (phosphatidylglycerol, n-C18:0) (periplasm) | H2O + Phosphatidylglycerol (dioctadecanoyl, n-C18:0) → 2-Acyl-sn-glycero-3-phosphoglycerol (n-C18:0) + H+ + Octadecanoate (n-C18:0) | periplasm | - | WP_021246275.1 or WP_084620099.1 | -
Cardiolipin synthase (periplasmic, n-C18:1) | 2 Phosphatidylglycerol (dioctadec-11-enoyl, n-C18:1) ⇌ Cardiolipin (tetraoctadec-11-enoyl, n-C18:1) + Glycerol | periplasm | - | WP_021246271.1 or WP_021688364.1 or WP_021690058.1 or WP_021690923.1 | -
Cardiolipin hydrolase (periplasm, n-C18:1) | Cardiolipin (tetraoctadec-11-enoyl, n-C18:1) + H2O → H+ + 1,2-dioctadec-11-enoyl-sn-glycerol 3-phosphate + Phosphatidylglycerol (dioctadec-11-enoyl, n-C18:1) | periplasm | - | - | -
Phospholipase A1 (phosphatidate, n-C18:1) (periplasm) | H2O + 1,2-dioctadec-11-enoyl-sn-glycerol 3-phosphate → 2-octadec-11-enoyl-sn-glycerol 3-phosphate + Octadecenoate (n-C18:1) | periplasm | - | WP_021246275.1 or WP_084620099.1 | -
Phospholipase A1 (phosphatidylglycerol, n-C18:1) (periplasm) | H2O + Phosphatidylglycerol (dioctadec-11-enoyl, n-C18:1) → 2-Acyl-sn-glycero-3-phosphoglycerol (n-C18:1) + H+ + Octadecenoate (n-C18:1) | periplasm | - | WP_021246275.1 or WP_084620099.1 | -
Phosphatidylglycerol phosphate phosphatase (periplasm, n-C14:0) | H2O + Phosphatidylglycerophosphate (ditetradecanoyl, n-C14:0) → Phosphatidylglycerol (ditetradecanoyl, n-C14:0) + Phosphate | periplasm | - | - | -
Phosphatidylglycerol phosphate phosphatase (periplasm, n-C14:1) | H2O + Phosphatidylglycerophosphate (ditetradec-7-enoyl, n-C14:1) → Phosphatidylglycerol (ditetradec-7-enoyl, n-C14:1) + Phosphate | periplasm | - | - | -
Phosphatidylglycerol phosphate phosphatase (periplasm, n-C16:0) | H2O + Phosphatidylglycerophosphate (dihexadecanoyl, n-C16:0) → Phosphatidylglycerol (dihexadecanoyl, n-C16:0) + Phosphate | periplasm | 3.1.3.27 | - | -
Phosphatidylglycerol phosphate phosphatase (periplasm, n-C16:1) | H2O + Phosphatidylglycerophosphate (dihexadec-9-enoyl, n-C16:1) → Phosphatidylglycerol (dihexadec-9-enoyl, n-C16:1) + Phosphate | periplasm | 3.1.3.27 | - | -
Phosphatidylglycerol phosphate phosphatase (periplasm, n-C18:0) | H2O + Phosphatidylglycerophosphate (dioctadecanoyl, n-C18:0) → Phosphatidylglycerol (dioctadecanoyl, n-C18:0) + Phosphate | periplasm | 3.1.3.27 | - | -
Phosphatidylglycerol phosphate phosphatase (periplasm, n-C18:1) | H2O + Phosphatidylglycerophosphate (dioctadec-11-enoyl, n-C18:1) → Phosphatidylglycerol (dioctadec-11-enoyl, n-C18:1) + Phosphate | periplasm | 3.1.3.27 | - | -
Phospholipase A1 (phosphatidylethanolamine, n-C12:0) (periplasm) | H2O + Phosphatidylethanolamine (didodecanoyl, n-C12:0) → 2-Acyl-sn-glycero-3-phosphoethanolamine (n-C12:0) + Dodecanoate (n-C12:0) + H+ | periplasm | - | WP_021246275.1 or WP_084620099.1 | -
Phospholipase A1 (phosphatidylethanolamine, n-C14:0) (periplasm) | H2O + Phosphatidylethanolamine (ditetradecanoyl, n-C14:0) → 2-Acyl-sn-glycero-3-phosphoethanolamine (n-C14:0) + H+ + Tetradecanoate (n-C14:0) | periplasm | - | WP_021246275.1 or WP_084620099.1 | -
Phospholipase A1 (phosphatidylethanolamine, n-C14:1) (periplasm) | H2O + Phosphatidylethanolamine (ditetradec-7-enoyl, n-C14:1) → 2-Acyl-sn-glycero-3-phosphoethanolamine (n-C14:1) + H+ + Tetradecenoate (n-C14:1) | periplasm | - | WP_021246275.1 or WP_084620099.1 | -
Phospholipase A1 (phosphatidylethanolamine, n-C16:0) (periplasm) | H2O + Phosphatidylethanolamine (dihexadecanoyl, n-C16:0) → 2-Acyl-sn-glycero-3-phosphoethanolamine (n-C16:0) + H+ + Hexadecanoate (n-C16:0) | periplasm | 3.1.1.32 | WP_021246275.1 or WP_084620099.1 | -
Phospholipase A1 (phosphatidylethanolamine, n-C16:1) (periplasm) | H2O + Phosphatidylethanolamine (dihexadec-9enoyl, n-C16:1) → 2-Acyl-sn-glycero-3-phosphoethanolamine (n-C16:1) + H+ + Hexadecenoate (n-C16:1) | periplasm | - | WP_021246275.1 or WP_084620099.1 | -
Phospholipase A1 (phosphatidylethanolamine, n-C18:0) (periplasm) | H2O + Phosphatidylethanolamine (dioctadecanoyl, n-C18:0) → 2-Acyl-sn-glycero-3-phosphoethanolamine (n-C18:0) + H+ + Octadecanoate (n-C18:0) | periplasm | 3.1.1.32 | WP_021246275.1 or WP_084620099.1 | -
Phospholipase A1 (phosphatidylethanolamine, n-C18:1) (periplasm) | H2O + Phosphatidylethanolamine (dioctadec-11-enoyl, n-C18:1) → 2-Acyl-sn-glycero-3-phosphoethanolamine (n-C18:1) + H+ + Octadecenoate (n-C18:1) | periplasm | - | WP_021246275.1 or WP_084620099.1 | -